Organism: Setaria viridis
Source: MapMan bin assignment (PLAZA 5.0)

Mitochondrial protease complexes (7):
- LOC117848216 (ATP-dependent zinc metalloprotease FTSH 8, mitochondrial)
- LOC117849748 (ATP-dependent zinc metalloprotease FTSH 5, mitochondrial)
- LOC117855056 (ATP-dependent zinc metalloprotease FTSH 5, mitochondrial)
- LOC117856071 (ATP-dependent zinc metalloprotease FTSH 3, mitochondrial)
- LOC117857857 (ATP-dependent zinc metalloprotease FTSH 9, chloroplastic/mitochondrial)
- LOC117865448 (prohibitin-3, mitochondrial)
- LOC117865719 (prohibitin-3, mitochondrial)

Plastidial protease complexes (4):
LOC117864570 LOC117851911 LOC117852642 LOC117852324

MapMan bin: Protein homeostasis > proteolysis > metallopeptidase activities > FtsH endopeptidase activities
Identifier: 19.4.5.8
Parent bin: Protein homeostasis > proteolysis > metallopeptidase activities
Child terms with annotated genes: Protein homeostasis > proteolysis > metallopeptidase activities > FtsH endopeptidase activities > FtsH mitochondrial protease complexes (7); Protein homeostasis > proteolysis > metallopeptidase activities > FtsH endopeptidase activities > FtsH plastidial protease complexes (4)
